Organism: Citrus clementina
Source: MapMan bin assignment (PLAZA 5.0)

Genes assigned to this bin (1):
- LOC18040479 (uncharacterized LOC18040479)

MapMan bin: Protein homeostasis > autophagy > nucleation complexes > complex-I component ATG14
Identifier: 19.3.2.5
Parent bin: Protein homeostasis > autophagy > nucleation complexes
